A KEGG organism pathway
Organism: Arcobacter defluvii (Prokaryotes > Bacteria > Campylobacterota > Arcobacter)
The steps and any description are KEGG's general ones. This genome's genes are matched to them by orthology.

## Reaction sequence 1
1) 5-Phospho-alpha-D-ribose 1-diphosphate <=> 1-(5-Phospho-D-ribosyl)-ATP. 1-(5-Phospho-D-ribosyl)-ATP + Diphosphate <=> ATP + 5-Phospho-alpha-D-ribose 1-diphosphate (R01071, EC 2.4.2.17). Catalysed by ATP phosphoribosyltransferase: hisG(S) (ADFLV_0482).
2) 1-(5-Phospho-D-ribosyl)-ATP => Phosphoribosyl-AMP. 1-(5-Phospho-D-ribosyl)-ATP + H2O <=> Phosphoribosyl-AMP + Diphosphate (R04035, EC 3.6.1.31). Catalysed by phosphoribosyl-AMP cyclohydrolase / phosphoribosyl-ATP pyrophosphohydrolase: hisIE (ADFLV_0207).
3) Phosphoribosyl-AMP => 5-(5-Phospho-D-ribosylaminoformimino)-1-(5-phosphoribosyl)-imidazole-4-carboxamide. Phosphoribosyl-AMP + H2O <=> 5-(5-Phospho-D-ribosylaminoformimino)-1-(5-phosphoribosyl)-imidazole-4-carboxamide (R04037, EC 3.5.4.19). Catalysed by phosphoribosyl-AMP cyclohydrolase / phosphoribosyl-ATP pyrophosphohydrolase: hisIE.
4) 5-(5-Phospho-D-ribosylaminoformimino)-1-(5-phosphoribosyl)-imidazole-4-carboxamide <=> N-(5'-Phospho-D-1'-ribulosylformimino)-5-amino-1-(5''-phospho-D-ribosyl)-4-imidazolecarboxamide (R04640, EC 5.3.1.16). Catalysed by phosphoribosylformimino-5-aminoimidazole carboxamide ribotide isomerase: hisA (ADFLV_0622).
5) N-(5'-Phospho-D-1'-ribulosylformimino)-5-amino-1-(5''-phospho-D-ribosyl)-4-imidazolecarboxamide => D-erythro-1-(Imidazol-4-yl)glycerol 3-phosphate. N-(5'-Phospho-D-1'-ribulosylformimino)-5-amino-1-(5''-phospho-D-ribosyl)-4-imidazolecarboxamide + L-Glutamine <=> D-erythro-1-(Imidazol-4-yl)glycerol 3-phosphate + 1-(5'-Phosphoribosyl)-5-amino-4-imidazolecarboxamide + L-Glutamate (R04558, EC 4.3.2.10). Catalysed by imidazole glycerol-phosphate synthase subunit HisF: hisF (ADFLV_0141); imidazole glycerol-phosphate synthase subunit HisH: hisH (ADFLV_0624).
6) D-erythro-1-(Imidazol-4-yl)glycerol 3-phosphate => 3-(Imidazol-4-yl)-2-oxopropyl phosphate. D-erythro-1-(Imidazol-4-yl)glycerol 3-phosphate <=> 3-(Imidazol-4-yl)-2-oxopropyl phosphate + H2O (R03457, EC 4.2.1.19). Catalysed by imidazoleglycerol-phosphate dehydratase: hisB (ADFLV_1191).
7) 3-(Imidazol-4-yl)-2-oxopropyl phosphate <=> L-Histidinol phosphate. L-Histidinol phosphate + 2-Oxoglutarate <=> 3-(Imidazol-4-yl)-2-oxopropyl phosphate + L-Glutamate (R03243, EC 2.6.1.9). Catalysed by histidinol-phosphate aminotransferase: hisC (ADFLV_2728).
8) L-Histidinol phosphate => L-Histidinol. L-Histidinol phosphate + H2O <=> L-Histidinol + Orthophosphate (R03013, EC 3.1.3.15). Catalysed by histidinol-phosphatase (PHP family): hisJ (ADFLV_2598).
9) L-Histidinol => L-Histidinal. L-Histidinol + NAD+ <=> L-Histidinal + NADH + H+ (R03012, EC 1.1.1.23). Catalysed by histidinol dehydrogenase: hisD (ADFLV_0525).
10) L-Histidinal => L-Histidine. L-Histidinal + H2O + NAD+ <=> L-Histidine + NADH + H+ (R01163, EC 1.1.1.23). Catalysed by histidinol dehydrogenase: hisD.

This pathway is Histidine metabolism - Arcobacter defluvii.
KEGG pathway adz00340
Class: Metabolism > Amino acid metabolism

## Modules complete in this genome
  Histidine biosynthesis, PRPP => histidine (M00026)
